Pinene, camphor and geraniol degradation - Pseudomonas phenolilytica
KEGG pathway pphn00907
Organism: Pseudomonas phenolilytica (Prokaryotes > Bacteria > other Gammaproteobacteria > Pseudomonas)
The steps and any description are KEGG's general ones. This genome's genes are matched to them by orthology.
Class: Metabolism > Metabolism of terpenoids and polyketides

Reactions:
- 3-Hydroxy-3-(4-methylpent-3-en-1-yl)glutaryl-CoA => 7-Methyl-3-oxo-6-octenoyl-CoA. 3-Hydroxy-3-(4-methylpent-3-en-1-yl)glutaryl-CoA <=> 7-Methyl-3-oxo-6-octenoyl-CoA + Acetate (R08090, EC 4.1.3.4). Catalysed by hydroxymethylglutaryl-CoA lyase: HU825_16680, HU825_01180.
- 7-Methyl-3-oxo-6-octenoyl-CoA => 5-Methylhex-4-enoyl-CoA. 7-Methyl-3-oxo-6-octenoyl-CoA + CoA <=> 5-Methylhex-4-enoyl-CoA + Acetyl-CoA (R08091, EC 2.3.1.16). Catalysed by acetyl-CoA acyltransferase: fadA (HU825_12970), HU825_16795.
- (2E)-5-Methylhexa-2,4-dienoyl-CoA => 3-Hydroxy-5-methylhex-4-enoyl-CoA. (2E)-5-Methylhexa-2,4-dienoyl-CoA + H2O <=> 3-Hydroxy-5-methylhex-4-enoyl-CoA (R08093, EC 4.2.1.17). Catalysed by enoyl-CoA hydratase: HU825_13600, HU825_14675; 3-hydroxyacyl-CoA dehydrogenase / enoyl-CoA hydratase / 3-hydroxybutyryl-CoA epimerase / enoyl-CoA isomerase: fadB (HU825_12965).
- 3-Hydroxy-5-methylhex-4-enoyl-CoA => 5-Methyl-3-oxo-4-hexenoyl-CoA. 3-Hydroxy-5-methylhex-4-enoyl-CoA + NAD+ <=> 5-Methyl-3-oxo-4-hexenoyl-CoA + NADH + H+ (R08094, EC 1.1.1.35). Catalysed by 3-hydroxyacyl-CoA dehydrogenase / enoyl-CoA hydratase / 3-hydroxybutyryl-CoA epimerase / enoyl-CoA isomerase: fadB.
- 5-Methyl-3-oxo-4-hexenoyl-CoA => 3-Methylcrotonyl-CoA. 5-Methyl-3-oxo-4-hexenoyl-CoA + CoA <=> 3-Methylcrotonyl-CoA + Acetyl-CoA (R08095, EC 2.3.1.16). Catalysed by acetyl-CoA acyltransferase: fadA, HU825_16795.
- cis-2-Methyl-5-isopropylhexa-2,5-dienoyl-CoA => 3-Hydroxy-2,6-dimethyl-5-methylene-heptanoyl-CoA. cis-2-Methyl-5-isopropylhexa-2,5-dienoyl-CoA + H2O <=> 3-Hydroxy-2,6-dimethyl-5-methylene-heptanoyl-CoA (R06411, EC 4.2.1.17). Catalysed by enoyl-CoA hydratase: HU825_13600, HU825_14675; 3-hydroxyacyl-CoA dehydrogenase / enoyl-CoA hydratase / 3-hydroxybutyryl-CoA epimerase / enoyl-CoA isomerase: fadB.
- trans-2-Methyl-5-isopropylhexa-2,5-dienoyl-CoA => 3-Hydroxy-2,6-dimethyl-5-methylene-heptanoyl-CoA. trans-2-Methyl-5-isopropylhexa-2,5-dienoyl-CoA + H2O <=> 3-Hydroxy-2,6-dimethyl-5-methylene-heptanoyl-CoA (R06412, EC 4.2.1.17). Catalysed by enoyl-CoA hydratase: HU825_13600, HU825_14675; 3-hydroxyacyl-CoA dehydrogenase / enoyl-CoA hydratase / 3-hydroxybutyryl-CoA epimerase / enoyl-CoA isomerase: fadB.
